# Glycolysis / Gluconeogenesis - Lysinibacillus pakistanensis
KEGG pathway lpak00010
Organism: Lysinibacillus pakistanensis (Prokaryotes > Bacteria > Bacilli > Lysinibacillus)
The steps and any description are KEGG's general ones. This genome's genes are matched to them by orthology.
Class: Metabolism > Carbohydrate metabolism

Glycolysis is the process of converting glucose into pyruvate and generating small amounts of ATP (energy) and NADH (reducing power). It is a central pathway that produces important precursor metabolites: six-carbon compounds of glucose-6P and fructose-6P and three-carbon compounds of glycerone-P, glyceraldehyde-3P, glycerate-3P, phosphoenolpyruvate, and pyruvate. Acetyl-CoA, another important precursor metabolite, is produced by oxidative decarboxylation of pyruvate. When the enzyme genes of this pathway are examined in completely sequenced genomes, the reaction steps of three-carbon compounds from glycerone-P to pyruvate form a conserved core module, which is found in almost all organisms and which sometimes contains operon structures in bacterial genomes. Gluconeogenesis is a synthesis pathway of glucose from noncarbohydrate precursors. It is essentially a reversal of glycolysis with minor variations of alternative paths.

Gluconeogenesis, oxaloacetate => fructose-6P (module M00003, complete in this genome):
Step 1: Oxaloacetate => Phosphoenolpyruvate. ATP + Oxaloacetate <=> ADP + Phosphoenolpyruvate + CO2 (R00341, EC 4.1.1.49). Catalysed by phosphoenolpyruvate carboxykinase (ATP): pckA (GDS87_18475).
Step 2: Phosphoenolpyruvate <=> 2-Phospho-D-glycerate. 2-Phospho-D-glycerate <=> Phosphoenolpyruvate + H2O (R00658, EC 4.2.1.11). Catalysed by enolase 1/2/3: GDS87_19785.
Step 3: 2-Phospho-D-glycerate <=> 3-Phospho-D-glycerate (R01518, EC 5.4.2.11, 5.4.2.12). Catalysed by 2,3-bisphosphoglycerate-dependent phosphoglycerate mutase: GDS87_14575, GDS87_15405; 2,3-bisphosphoglycerate-independent phosphoglycerate mutase: GDS87_19790.
Step 4: 3-Phospho-D-glycerate <=> 3-Phospho-D-glyceroyl phosphate. ATP + 3-Phospho-D-glycerate <=> ADP + 3-Phospho-D-glyceroyl phosphate (R01512, EC 2.7.2.3). Catalysed by phosphoglycerate kinase: pgk (GDS87_19800).
Step 5: 3-Phospho-D-glyceroyl phosphate <=> D-Glyceraldehyde 3-phosphate. D-Glyceraldehyde 3-phosphate + Orthophosphate + NAD+ <=> 3-Phospho-D-glyceroyl phosphate + NADH + H+ (R01061, EC 1.2.1.12, 1.2.1.59). Catalysed by glyceraldehyde 3-phosphate dehydrogenase (phosphorylating): gap (GDS87_19805); glyceraldehyde-3-phosphate dehydrogenase (NAD(P)+) (phosphorylating): GDS87_17880. Alternatively: D-Glyceraldehyde 3-phosphate + Orthophosphate + NADP+ <=> 3-Phospho-D-glyceroyl phosphate + NADPH + H+ (R01063, EC 1.2.1.59). Catalysed by glyceraldehyde-3-phosphate dehydrogenase (NAD(P)+) (phosphorylating): GDS87_17880.
Step 6: D-Glyceraldehyde 3-phosphate <=> Glycerone phosphate (R01015, EC 5.3.1.1). Catalysed by triosephosphate isomerase (TIM): GDS87_19795.
Step 7: Glycerone phosphate + D-Glyceraldehyde 3-phosphate <=> D-Fructose 1,6-bisphosphate. D-Fructose 1,6-bisphosphate <=> Glycerone phosphate + D-Glyceraldehyde 3-phosphate (R01068, EC 4.1.2.13). Catalysed by fructose-bisphosphate aldolase, class II: GDS87_02795.
Step 8: D-Fructose 1,6-bisphosphate => D-Fructose 6-phosphate. D-Fructose 1,6-bisphosphate + H2O <=> D-Fructose 6-phosphate + Orthophosphate (R00762, EC 3.1.3.11). Catalysed by fructose-1,6-bisphosphatase II: glpX (GDS87_02810).

Pyruvate oxidation, pyruvate => acetyl-CoA (module M00307, complete in this genome):
Step 1: Pyruvate + Thiamin diphosphate => 2-(alpha-Hydroxyethyl)thiamine diphosphate. Pyruvate + Thiamin diphosphate <=> 2-(alpha-Hydroxyethyl)thiamine diphosphate + CO2 (R00014, EC 1.2.4.1). Catalysed by pyruvate dehydrogenase E1 component subunit alpha: pdhA (GDS87_04435); pyruvate dehydrogenase E1 component subunit beta: GDS87_04440.
Step 2: 2-(alpha-Hydroxyethyl)thiamine diphosphate + Enzyme N6-(lipoyl)lysine <=> [Dihydrolipoyllysine-residue acetyltransferase] S-acetyldihydrolipoyllysine + Thiamin diphosphate (R03270, EC 1.2.4.1). Catalysed by pyruvate dehydrogenase E1 component subunit alpha: pdhA; pyruvate dehydrogenase E1 component subunit beta: GDS87_04440.
Step 3: [Dihydrolipoyllysine-residue acetyltransferase] S-acetyldihydrolipoyllysine <=> Acetyl-CoA + Enzyme N6-(dihydrolipoyl)lysine. Acetyl-CoA + Enzyme N6-(dihydrolipoyl)lysine <=> CoA + [Dihydrolipoyllysine-residue acetyltransferase] S-acetyldihydrolipoyllysine (R02569, EC 2.3.1.12). Catalysed by pyruvate dehydrogenase E2 component (dihydrolipoyllysine-residue acetyltransferase): GDS87_04445, GDS87_23985.
  Alternative to steps 1-3: Pyruvate => Acetyl-CoA. Pyruvate + CoA + NAD+ <=> Acetyl-CoA + CO2 + NADH + H+ (R00209, EC 1.2.1.104). Catalysed by pyruvate dehydrogenase E1 component subunit alpha: pdhA; pyruvate dehydrogenase E1 component subunit beta: GDS87_04440; dihydrolipoyl dehydrogenase: lpdA (GDS87_04000), lpdA (GDS87_04450), lpdA (GDS87_15095), lpdA (GDS87_23980); pyruvate dehydrogenase E2 component (dihydrolipoyllysine-residue acetyltransferase): GDS87_04445, GDS87_23985. Alternatively: 2 Reduced ferredoxin + Acetyl-CoA + CO2 + 2 H+ <=> 2 Oxidized ferredoxin + Pyruvate + CoA (R01196, EC 1.2.7.11). Catalysed by 2-oxoglutarate/2-oxoacid ferredoxin oxidoreductase subunit alpha: GDS87_05745; 2-oxoglutarate/2-oxoacid ferredoxin oxidoreductase subunit beta: GDS87_05750.
Step 4: Enzyme N6-(dihydrolipoyl)lysine <=> Enzyme N6-(lipoyl)lysine. Enzyme N6-(dihydrolipoyl)lysine + NAD+ <=> Enzyme N6-(lipoyl)lysine + NADH + H+ (R07618, EC 1.8.1.4). Catalysed by dihydrolipoyl dehydrogenase: lpdA.

Glycolysis (Embden-Meyerhof pathway), glucose => pyruvate (module M00001, partly present):
Step 1: alpha-D-Glucose => alpha-D-Glucose 6-phosphate. Reaction R01786 or R02189 or R09085. No gene is listed for this step.
Step 2: alpha-D-Glucose 6-phosphate <=> D-Fructose 6-phosphate (R13199, EC 5.3.1.9). Catalysed by glucose-6-phosphate isomerase: GDS87_03170.
Step 3: D-Fructose 6-phosphate => D-Fructose 1,6-bisphosphate. ATP + D-Fructose 6-phosphate <=> ADP + D-Fructose 1,6-bisphosphate (R00756, EC 2.7.1.11). Catalysed by 6-phosphofructokinase 1: pfkA (GDS87_17975).
Step 4: D-Fructose 1,6-bisphosphate <=> Glycerone phosphate + D-Glyceraldehyde 3-phosphate. Reaction R01068 (GDS87_02795), as in step 7 of module M00003.
Step 5: Glycerone phosphate <=> D-Glyceraldehyde 3-phosphate. Reaction R01015 (GDS87_19795), as in step 6 of module M00003.
Step 6: D-Glyceraldehyde 3-phosphate <=> 3-Phospho-D-glyceroyl phosphate. Reaction R01061 (gap, GDS87_17880), as in step 5 of module M00003. Alternatively: Reaction R01063 (GDS87_17880), as in step 5 of module M00003.
Step 7: 3-Phospho-D-glyceroyl phosphate <=> 3-Phospho-D-glycerate. Reaction R01512 (pgk), as in step 4 of module M00003.
Step 8: 3-Phospho-D-glycerate <=> 2-Phospho-D-glycerate. Reaction R01518 (GDS87_14575, GDS87_15405, GDS87_19790), as in step 3 of module M00003.
Step 9: 2-Phospho-D-glycerate <=> Phosphoenolpyruvate. Reaction R00658 (GDS87_19785), as in step 2 of module M00003.
Step 10: Phosphoenolpyruvate => Pyruvate. ATP + Pyruvate <=> ADP + Phosphoenolpyruvate (R00200, EC 2.7.1.40). Catalysed by pyruvate kinase: pyk (GDS87_17970).

Further reactions:
  alpha-D-Glucose 6-phosphate <=> beta-D-Glucose 6-phosphate (R02739, EC 5.3.1.9). Catalysed by glucose-6-phosphate isomerase: GDS87_03170.
  alpha-D-Glucose 6-phosphate <=> beta-D-Fructose 6-phosphate (R02740, EC 5.3.1.9). Catalysed by glucose-6-phosphate isomerase: GDS87_03170.
  Acetate => Acetyl-CoA. ATP + Acetate + CoA <=> AMP + Diphosphate + Acetyl-CoA (R00235, EC 6.2.1.1). Catalysed by acetyl-CoA synthetase: GDS87_18055, acsA (GDS87_18200), GDS87_23260.
  Acetaldehyde <=> Acetate. Acetaldehyde + NAD+ + H2O <=> Acetate + NADH + H+ (R00710, EC 1.2.1.3). Catalysed by aldehyde dehydrogenase (NAD+): GDS87_04010, GDS87_09885.
  Acetaldehyde <=> Acetate. Acetaldehyde + NADP+ + H2O <=> Acetate + NADPH + H+ (R00711, EC 1.2.1.-). Catalysed by aldehyde dehydrogenase: GDS87_23725.
  Ethanol <=> Acetaldehyde. Ethanol + NAD+ <=> Acetaldehyde + NADH + H+ (R00754, EC 1.1.1.1). Catalysed by S-(hydroxymethyl)glutathione dehydrogenase / alcohol dehydrogenase: GDS87_19565; alcohol dehydrogenase: GDS87_18150.
  D-Glucose 1-phosphate <=> alpha-D-Glucose 6-phosphate (R00959, EC 5.4.2.2). Catalysed by phosphoglucomutase: GDS87_03175.

Modules complete in this genome:
  Glycolysis, core module involving three-carbon compounds (M00002)
  Gluconeogenesis, oxaloacetate => fructose-6P (M00003)
  Pyruvate oxidation, pyruvate => acetyl-CoA (M00307)
